Fatty acids biosynthesis in Metallosphaera sedula DSM 5348

Genome GCA_000016605.1 (Crenarchaeota); 6 of 15 orthologous groups present.

- AccB, Biotin carboxyl carrier protein (COG0511): Msed_0148 (ABP94325.1, 167 aa)
- FabG, 3-oxoacyl-[acyl-carrier-protein] reductase (COG1028; EC 1.1.1.100): Msed_0345 (ABP94522.1, 248 aa), Msed_0788 (ABP94963.1, 240 aa), Msed_1007 (ABP95175.1, 247 aa), Msed_1223 (ABP95384.1, 254 aa), Msed_1761 (ABP95916.1, 265 aa), Msed_2072 (ABP96212.1, 259 aa)
  a (3R)-hydroxyacyl-[ACP] + NADP(+) = a 3-oxoacyl-[ACP] + NADPH + H(+)
- PaaJ, Acetyl-CoA acetyltransferase (COG0183; EC 2.3.1.9): Msed_0270 (ABP94447.1, 391 aa), Msed_0271 (ABP94448.1, 372 aa), Msed_0386 (ABP94563.1, 387 aa), Msed_0396 (ABP94573.1, 396 aa), Msed_0656 (ABP94831.1, 395 aa), Msed_1008 (ABP95176.1, 385 aa), Msed_1290 (ABP95449.1, 378 aa), Msed_1647 (ABP95802.1, 360 aa)
  2 acetyl-CoA = acetoacetyl-CoA + CoA
- FadB, 3-hydroxyacyl-CoA dehydrogenase (COG1250; EC 1.1.1.35): Msed_0389 (ABP94566.1, 334 aa), Msed_0399 (ABP94576.1, 651 aa), Msed_1423 (ABP95581.1, 391 aa), Msed_1993 (ABP96133.1, 314 aa)
  a (3S)-3-hydroxyacyl-CoA + NAD(+) = a 3-oxoacyl-CoA + NADH + H(+)
- CaiD, Enoyl-CoA hydratase/carnithine racemase (COG1024; EC 4.2.1.17;EC 4.2.1.149): Msed_0336 (ABP94513.1, 239 aa), Msed_0384 (ABP94561.1, 251 aa), Msed_0385 (ABP94562.1, 250 aa), Msed_0399 (ABP94576.1, 651 aa), Msed_0566 (ABP94741.1, 254 aa), Msed_2001 (ABP96141.1, 259 aa)
  (1) a 4-saturated-(3S)-3-hydroxyacyl-CoA = a (3E)-enoyl-CoA + H2O. (2) a (3S)-3-hydroxyacyl-CoA = a (2E)-enoyl-CoA + H2O; (R)-carnitinyl-CoA = crotonobetainyl-CoA + H2O
- CaiA, Acyl-CoA dehydrogenase (COG1960; EC 1.3.99.-): Msed_0272 (ABP94449.1, 356 aa), Msed_0274 (ABP94451.1, 387 aa), Msed_0276 (ABP94453.1, 398 aa), Msed_0400 (ABP94577.1, 402 aa), Msed_1218 (ABP95379.1, 393 aa), Msed_2087 (ABP96227.1, 378 aa)
Not found in this genome: AccA (COG0825), AccC (COG0439), AccD (COG0777), FabD (COG0331), FabH (COG0332), FabA (COG0764), FabI (COG0623), FabB (COG0304), AcpP (COG0236)
